Organism: Oropetium thomaeum
Source: PlantRegMap (part 1 of 3)
Method: promoter motif matches that lie in conserved elements or pass the FunTFBS conservation filter

Targets with a functional binding site (FunTFBS) (794):
Oropetium_20150105_07545, Oropetium_20150105_21357, Oropetium_20150105_11945, Oropetium_20150105_18248, Oropetium_20150105_18234, Oropetium_20150105_13336, Oropetium_20150105_20266, Oropetium_20150105_00911, Oropetium_20150105_15485, Oropetium_20150105_22597, Oropetium_20150105_22429, Oropetium_20150105_06844, Oropetium_20150105_15588, Oropetium_20150105_20288, Oropetium_20150105_03107, Oropetium_20150105_04639, Oropetium_20150105_03326, Oropetium_20150105_08655, Oropetium_20150105_08445, Oropetium_20150105_04762, Oropetium_20150105_06275, Oropetium_20150105_27654, Oropetium_20150105_18710, Oropetium_20150105_06333, Oropetium_20150105_13368,
Oropetium_20150105_00418, Oropetium_20150105_07407, Oropetium_20150105_15704, Oropetium_20150105_24595, Oropetium_20150105_27947, Oropetium_20150105_11071, Oropetium_20150105_24266, Oropetium_20150105_04679, Oropetium_20150105_02934, Oropetium_20150105_12795, Oropetium_20150105_26638, Oropetium_20150105_04017, Oropetium_20150105_09435, Oropetium_20150105_02227, Oropetium_20150105_08126, Oropetium_20150105_07858, Oropetium_20150105_12146, Oropetium_20150105_13075, Oropetium_20150105_09258, Oropetium_20150105_21666, Oropetium_20150105_24142, Oropetium_20150105_06429, Oropetium_20150105_19387, Oropetium_20150105_11523, Oropetium_20150105_02370,
Oropetium_20150105_09831, Oropetium_20150105_18182, Oropetium_20150105_14055, Oropetium_20150105_19757, Oropetium_20150105_08841, Oropetium_20150105_16349, Oropetium_20150105_09132, Oropetium_20150105_16055, Oropetium_20150105_06612, Oropetium_20150105_26664, Oropetium_20150105_03357, Oropetium_20150105_16899, Oropetium_20150105_23999, Oropetium_20150105_23364, Oropetium_20150105_25140, Oropetium_20150105_22264, Oropetium_20150105_16085, Oropetium_20150105_09354, Oropetium_20150105_14588, Oropetium_20150105_19864, Oropetium_20150105_08990, Oropetium_20150105_26762, Oropetium_20150105_19650, Oropetium_20150105_26650, Oropetium_20150105_26908,
Oropetium_20150105_05364, Oropetium_20150105_19850, Oropetium_20150105_00899, Oropetium_20150105_00443, Oropetium_20150105_07349, Oropetium_20150105_04889, Oropetium_20150105_05709, Oropetium_20150105_20158, Oropetium_20150105_24954, Oropetium_20150105_16224, Oropetium_20150105_02242, Oropetium_20150105_07701, Oropetium_20150105_00710, Oropetium_20150105_01765, Oropetium_20150105_11650, Oropetium_20150105_18549, Oropetium_20150105_16585, Oropetium_20150105_02002, Oropetium_20150105_23618, Oropetium_20150105_25039, Oropetium_20150105_21825, Oropetium_20150105_24220, Oropetium_20150105_14053, Oropetium_20150105_18713, Oropetium_20150105_05416,
Oropetium_20150105_05701, Oropetium_20150105_12326, Oropetium_20150105_04771, Oropetium_20150105_06491, Oropetium_20150105_06894, Oropetium_20150105_13758, Oropetium_20150105_05101, Oropetium_20150105_14316, Oropetium_20150105_05930, Oropetium_20150105_18547, Oropetium_20150105_10881, Oropetium_20150105_14439, Oropetium_20150105_16193, Oropetium_20150105_19313, Oropetium_20150105_12772, Oropetium_20150105_03529, Oropetium_20150105_01791, Oropetium_20150105_13516, Oropetium_20150105_17681, Oropetium_20150105_18131, Oropetium_20150105_03768, Oropetium_20150105_12315, Oropetium_20150105_22676, Oropetium_20150105_12006, Oropetium_20150105_06368,
Oropetium_20150105_05363, Oropetium_20150105_21772, Oropetium_20150105_22552, Oropetium_20150105_04647, Oropetium_20150105_18959, Oropetium_20150105_04902, Oropetium_20150105_19576, Oropetium_20150105_13165, Oropetium_20150105_11120, Oropetium_20150105_06520, Oropetium_20150105_24561, Oropetium_20150105_18431, Oropetium_20150105_15920, Oropetium_20150105_00686, Oropetium_20150105_00035, Oropetium_20150105_19012, Oropetium_20150105_16978, Oropetium_20150105_07909, Oropetium_20150105_17666, Oropetium_20150105_17307, Oropetium_20150105_17079, Oropetium_20150105_21018, Oropetium_20150105_18047, Oropetium_20150105_20854, Oropetium_20150105_24881,
Oropetium_20150105_14506, Oropetium_20150105_17016, Oropetium_20150105_00345, Oropetium_20150105_16210, Oropetium_20150105_02585, Oropetium_20150105_27664, Oropetium_20150105_17655, Oropetium_20150105_20144, Oropetium_20150105_01964, Oropetium_20150105_02345, Oropetium_20150105_25809, Oropetium_20150105_25288, Oropetium_20150105_05963, Oropetium_20150105_24867, Oropetium_20150105_00174, Oropetium_20150105_13131, Oropetium_20150105_05673, Oropetium_20150105_18376, Oropetium_20150105_05946, Oropetium_20150105_06592, Oropetium_20150105_16624, Oropetium_20150105_19719, Oropetium_20150105_12560, Oropetium_20150105_11905, Oropetium_20150105_01683,
Oropetium_20150105_04258, Oropetium_20150105_28090, Oropetium_20150105_10352, Oropetium_20150105_17438, Oropetium_20150105_23641, Oropetium_20150105_23884, Oropetium_20150105_07706, Oropetium_20150105_25004, Oropetium_20150105_12663, Oropetium_20150105_03777, Oropetium_20150105_01773, Oropetium_20150105_19018, Oropetium_20150105_16462, Oropetium_20150105_07605, Oropetium_20150105_19810, Oropetium_20150105_24882, Oropetium_20150105_27813, Oropetium_20150105_10068, Oropetium_20150105_02137, Oropetium_20150105_18421, Oropetium_20150105_00001, Oropetium_20150105_27385, Oropetium_20150105_18752, Oropetium_20150105_04615, Oropetium_20150105_25356,
Oropetium_20150105_26684, Oropetium_20150105_27549, Oropetium_20150105_00260, Oropetium_20150105_16933, Oropetium_20150105_02260, Oropetium_20150105_17078, Oropetium_20150105_14071, Oropetium_20150105_03422, Oropetium_20150105_21436, Oropetium_20150105_01078, Oropetium_20150105_04296, Oropetium_20150105_23319, Oropetium_20150105_17793, Oropetium_20150105_04460, Oropetium_20150105_27951, Oropetium_20150105_19657, Oropetium_20150105_16337, Oropetium_20150105_17369, Oropetium_20150105_00567, Oropetium_20150105_11034, Oropetium_20150105_17565, Oropetium_20150105_20117, Oropetium_20150105_19096, Oropetium_20150105_26686, Oropetium_20150105_20353,
Oropetium_20150105_21117, Oropetium_20150105_19008, Oropetium_20150105_16047, Oropetium_20150105_09016, Oropetium_20150105_21896, Oropetium_20150105_01602, Oropetium_20150105_14586, Oropetium_20150105_28127, Oropetium_20150105_13895, Oropetium_20150105_17450, Oropetium_20150105_17309, Oropetium_20150105_20628, Oropetium_20150105_16343, Oropetium_20150105_27548, Oropetium_20150105_14106, Oropetium_20150105_03363, Oropetium_20150105_27463, Oropetium_20150105_10346, Oropetium_20150105_15291, Oropetium_20150105_24913, Oropetium_20150105_05273, Oropetium_20150105_26721, Oropetium_20150105_01117, Oropetium_20150105_23681, Oropetium_20150105_12796,
Oropetium_20150105_09450, Oropetium_20150105_03881, Oropetium_20150105_11744, Oropetium_20150105_19152, Oropetium_20150105_01712, Oropetium_20150105_22102, Oropetium_20150105_27556, Oropetium_20150105_07927, Oropetium_20150105_19927, Oropetium_20150105_21762, Oropetium_20150105_26838, Oropetium_20150105_08597, Oropetium_20150105_14082, Oropetium_20150105_08237, Oropetium_20150105_11673, Oropetium_20150105_28144, Oropetium_20150105_16358, Oropetium_20150105_03173, Oropetium_20150105_17971, Oropetium_20150105_04196, Oropetium_20150105_09334, Oropetium_20150105_10989, Oropetium_20150105_19289, Oropetium_20150105_11688, Oropetium_20150105_22078,
Oropetium_20150105_15851, Oropetium_20150105_08468, Oropetium_20150105_17274, Oropetium_20150105_07518, Oropetium_20150105_10417, Oropetium_20150105_19831, Oropetium_20150105_21045, Oropetium_20150105_09547, Oropetium_20150105_19859, Oropetium_20150105_01220, Oropetium_20150105_05161, Oropetium_20150105_15447, Oropetium_20150105_06280, Oropetium_20150105_24093, Oropetium_20150105_28159, Oropetium_20150105_01635, Oropetium_20150105_12190, Oropetium_20150105_19887, Oropetium_20150105_17894, Oropetium_20150105_13136, Oropetium_20150105_19656, Oropetium_20150105_13838, Oropetium_20150105_18933, Oropetium_20150105_27200, Oropetium_20150105_22772,
Oropetium_20150105_14003, Oropetium_20150105_15091, Oropetium_20150105_27408, Oropetium_20150105_27143, Oropetium_20150105_05933, Oropetium_20150105_04763, Oropetium_20150105_26885, Oropetium_20150105_04680, Oropetium_20150105_27061, Oropetium_20150105_03625, Oropetium_20150105_12908, Oropetium_20150105_16858, Oropetium_20150105_26809, Oropetium_20150105_13915, Oropetium_20150105_27013, Oropetium_20150105_12575, Oropetium_20150105_20034, Oropetium_20150105_11767, Oropetium_20150105_25604, Oropetium_20150105_01664, Oropetium_20150105_01349, Oropetium_20150105_10827, Oropetium_20150105_12583, Oropetium_20150105_25150, Oropetium_20150105_04886,
Oropetium_20150105_07784, Oropetium_20150105_19084, Oropetium_20150105_10966, Oropetium_20150105_14241, Oropetium_20150105_03623, Oropetium_20150105_02355, Oropetium_20150105_20412, Oropetium_20150105_11986, Oropetium_20150105_02057, Oropetium_20150105_28105, Oropetium_20150105_13297, Oropetium_20150105_22057, Oropetium_20150105_22059, Oropetium_20150105_03851, Oropetium_20150105_18797, Oropetium_20150105_17454, Oropetium_20150105_20187, Oropetium_20150105_03367, Oropetium_20150105_23161, Oropetium_20150105_03775, Oropetium_20150105_06521, Oropetium_20150105_16189, Oropetium_20150105_14438, Oropetium_20150105_06779, Oropetium_20150105_04544,
Oropetium_20150105_11461, Oropetium_20150105_14890, Oropetium_20150105_26132, Oropetium_20150105_01924, Oropetium_20150105_16290, Oropetium_20150105_20660, Oropetium_20150105_24736, Oropetium_20150105_25703, Oropetium_20150105_05828, Oropetium_20150105_01505, Oropetium_20150105_22715, Oropetium_20150105_06476, Oropetium_20150105_01743, Oropetium_20150105_00005, Oropetium_20150105_10378, Oropetium_20150105_05811, Oropetium_20150105_18422, Oropetium_20150105_19026, Oropetium_20150105_26919, Oropetium_20150105_14959, Oropetium_20150105_20210, Oropetium_20150105_19198, Oropetium_20150105_15066, Oropetium_20150105_11952, Oropetium_20150105_22557,
Oropetium_20150105_13023, Oropetium_20150105_23158, Oropetium_20150105_27950, Oropetium_20150105_16979, Oropetium_20150105_05688, Oropetium_20150105_24668, Oropetium_20150105_17373, Oropetium_20150105_07544, Oropetium_20150105_16622, Oropetium_20150105_11415, Oropetium_20150105_09211, Oropetium_20150105_24100, Oropetium_20150105_07384, Oropetium_20150105_26507, Oropetium_20150105_07270, Oropetium_20150105_17986, Oropetium_20150105_15919, Oropetium_20150105_27547, Oropetium_20150105_02708, Oropetium_20150105_15814, Oropetium_20150105_17044, Oropetium_20150105_06724, Oropetium_20150105_18249, Oropetium_20150105_07312, Oropetium_20150105_03353,
Oropetium_20150105_27488, Oropetium_20150105_06052, Oropetium_20150105_06614, Oropetium_20150105_17055, Oropetium_20150105_05698, Oropetium_20150105_08682, Oropetium_20150105_19105, Oropetium_20150105_15386, Oropetium_20150105_03217, Oropetium_20150105_15395, Oropetium_20150105_10158, Oropetium_20150105_19047, Oropetium_20150105_26886, Oropetium_20150105_13379, Oropetium_20150105_12846, Oropetium_20150105_16344, Oropetium_20150105_28421, Oropetium_20150105_00810, Oropetium_20150105_04156, Oropetium_20150105_20162, Oropetium_20150105_03655, Oropetium_20150105_26349, Oropetium_20150105_10348, Oropetium_20150105_16013, Oropetium_20150105_26791,
Oropetium_20150105_25420, Oropetium_20150105_20190, Oropetium_20150105_06254, Oropetium_20150105_04706, Oropetium_20150105_26461, Oropetium_20150105_17451, Oropetium_20150105_07769, Oropetium_20150105_04837, Oropetium_20150105_11845, Oropetium_20150105_13304, Oropetium_20150105_20066, Oropetium_20150105_05182, Oropetium_20150105_17476, Oropetium_20150105_05381, Oropetium_20150105_18224, Oropetium_20150105_04674, Oropetium_20150105_21274, Oropetium_20150105_13017, Oropetium_20150105_04476, Oropetium_20150105_10253, Oropetium_20150105_26760, Oropetium_20150105_07097, Oropetium_20150105_19522, Oropetium_20150105_27270, Oropetium_20150105_07879,
Oropetium_20150105_16638, Oropetium_20150105_25241, Oropetium_20150105_27489, Oropetium_20150105_26424, Oropetium_20150105_00036, Oropetium_20150105_16999, Oropetium_20150105_20352, Oropetium_20150105_03008, Oropetium_20150105_27805, Oropetium_20150105_21158, Oropetium_20150105_01247, Oropetium_20150105_26658, Oropetium_20150105_02081, Oropetium_20150105_10692, Oropetium_20150105_04283, Oropetium_20150105_13983, Oropetium_20150105_27748, Oropetium_20150105_11095, Oropetium_20150105_13292, Oropetium_20150105_06228, Oropetium_20150105_26453, Oropetium_20150105_01601, Oropetium_20150105_04551, Oropetium_20150105_09008, Oropetium_20150105_13986,
Oropetium_20150105_17989, Oropetium_20150105_22863, Oropetium_20150105_18463, Oropetium_20150105_17539, Oropetium_20150105_20305, Oropetium_20150105_15967, Oropetium_20150105_06473, Oropetium_20150105_15567, Oropetium_20150105_25484, Oropetium_20150105_10004, Oropetium_20150105_13616, Oropetium_20150105_05186, Oropetium_20150105_10385, Oropetium_20150105_13585, Oropetium_20150105_12439, Oropetium_20150105_22341, Oropetium_20150105_27062, Oropetium_20150105_05919, Oropetium_20150105_21795, Oropetium_20150105_24596, Oropetium_20150105_12044, Oropetium_20150105_24406, Oropetium_20150105_04038, Oropetium_20150105_23171, Oropetium_20150105_03169,
Oropetium_20150105_27627, Oropetium_20150105_15466, Oropetium_20150105_17312, Oropetium_20150105_16449, Oropetium_20150105_15778, Oropetium_20150105_12903, Oropetium_20150105_02517, Oropetium_20150105_07891, Oropetium_20150105_20103, Oropetium_20150105_15032, Oropetium_20150105_14261, Oropetium_20150105_02801, Oropetium_20150105_04672, Oropetium_20150105_20639, Oropetium_20150105_13270, Oropetium_20150105_11522, Oropetium_20150105_18166, Oropetium_20150105_14735, Oropetium_20150105_03151, Oropetium_20150105_19445, Oropetium_20150105_13865, Oropetium_20150105_02918, Oropetium_20150105_10794, Oropetium_20150105_28088, Oropetium_20150105_16777,
Oropetium_20150105_23735, Oropetium_20150105_24562, Oropetium_20150105_08960, Oropetium_20150105_09576, Oropetium_20150105_05835, Oropetium_20150105_27663, Oropetium_20150105_21994, Oropetium_20150105_12980, Oropetium_20150105_01055, Oropetium_20150105_14966, Oropetium_20150105_09464, Oropetium_20150105_23001, Oropetium_20150105_21724, Oropetium_20150105_10391, Oropetium_20150105_04720, Oropetium_20150105_05021, Oropetium_20150105_02988, Oropetium_20150105_20601, Oropetium_20150105_13285, Oropetium_20150105_20916, Oropetium_20150105_16225, Oropetium_20150105_25129, Oropetium_20150105_18636, Oropetium_20150105_13823, Oropetium_20150105_22366,
Oropetium_20150105_26817, Oropetium_20150105_19996, Oropetium_20150105_24413, Oropetium_20150105_08470, Oropetium_20150105_03312, Oropetium_20150105_19651, Oropetium_20150105_17288, Oropetium_20150105_16373, Oropetium_20150105_00940, Oropetium_20150105_24219, Oropetium_20150105_24793, Oropetium_20150105_24405, Oropetium_20150105_07275, Oropetium_20150105_11674, Oropetium_20150105_04552, Oropetium_20150105_02958, Oropetium_20150105_03544, Oropetium_20150105_12811, Oropetium_20150105_06541, Oropetium_20150105_06418, Oropetium_20150105_25446, Oropetium_20150105_06642, Oropetium_20150105_05541, Oropetium_20150105_22355, Oropetium_20150105_24182,
Oropetium_20150105_01356, Oropetium_20150105_21591, Oropetium_20150105_10833, Oropetium_20150105_27603, Oropetium_20150105_18471, Oropetium_20150105_18611, Oropetium_20150105_02503, Oropetium_20150105_06423, Oropetium_20150105_24297, Oropetium_20150105_17490, Oropetium_20150105_18110, Oropetium_20150105_26643, Oropetium_20150105_03961, Oropetium_20150105_24004, Oropetium_20150105_03624, Oropetium_20150105_02474, Oropetium_20150105_08876, Oropetium_20150105_13759, Oropetium_20150105_11822, Oropetium_20150105_10392, Oropetium_20150105_14485, Oropetium_20150105_24965, Oropetium_20150105_11399, Oropetium_20150105_01573, Oropetium_20150105_02168,
Oropetium_20150105_04516, Oropetium_20150105_10101, Oropetium_20150105_01355, Oropetium_20150105_22093, Oropetium_20150105_03962, Oropetium_20150105_02684, Oropetium_20150105_00518, Oropetium_20150105_00433, Oropetium_20150105_25174, Oropetium_20150105_15885, Oropetium_20150105_03907, Oropetium_20150105_06618, Oropetium_20150105_05535, Oropetium_20150105_15379, Oropetium_20150105_04000, Oropetium_20150105_02555, Oropetium_20150105_09763, Oropetium_20150105_24067, Oropetium_20150105_28128, Oropetium_20150105_07235, Oropetium_20150105_00939, Oropetium_20150105_00522, Oropetium_20150105_07272, Oropetium_20150105_27934, Oropetium_20150105_22505,
Oropetium_20150105_17707, Oropetium_20150105_03216, Oropetium_20150105_25672, Oropetium_20150105_23349, Oropetium_20150105_00720, Oropetium_20150105_24109, Oropetium_20150105_05756, Oropetium_20150105_24017, Oropetium_20150105_23860, Oropetium_20150105_26568, Oropetium_20150105_10928, Oropetium_20150105_07120, Oropetium_20150105_05708, Oropetium_20150105_14803, Oropetium_20150105_20566, Oropetium_20150105_07271, Oropetium_20150105_24008, Oropetium_20150105_17912, Oropetium_20150105_10638, Oropetium_20150105_11497, Oropetium_20150105_08506, Oropetium_20150105_03920, Oropetium_20150105_02259, Oropetium_20150105_08998, Oropetium_20150105_12279,
Oropetium_20150105_26343, Oropetium_20150105_08774, Oropetium_20150105_21046, Oropetium_20150105_01203, Oropetium_20150105_09952, Oropetium_20150105_05357, Oropetium_20150105_04866, Oropetium_20150105_23111, Oropetium_20150105_00747, Oropetium_20150105_05689, Oropetium_20150105_21523, Oropetium_20150105_18483, Oropetium_20150105_23851, Oropetium_20150105_00865, Oropetium_20150105_19614, Oropetium_20150105_02324, Oropetium_20150105_04218, Oropetium_20150105_00417, Oropetium_20150105_23266, Oropetium_20150105_22524, Oropetium_20150105_04849, Oropetium_20150105_18652, Oropetium_20150105_10944, Oropetium_20150105_05652, Oropetium_20150105_25223,
Oropetium_20150105_09466, Oropetium_20150105_18029, Oropetium_20150105_26440, Oropetium_20150105_24183, Oropetium_20150105_27799, Oropetium_20150105_06419, Oropetium_20150105_18545, Oropetium_20150105_15076, Oropetium_20150105_24817, Oropetium_20150105_27994, Oropetium_20150105_18668, Oropetium_20150105_23687, Oropetium_20150105_17060, Oropetium_20150105_16217, Oropetium_20150105_08763, Oropetium_20150105_24633, Oropetium_20150105_19279, Oropetium_20150105_11068, Oropetium_20150105_03393, Oropetium_20150105_08755, Oropetium_20150105_26783, Oropetium_20150105_11303, Oropetium_20150105_26960, Oropetium_20150105_25593, Oropetium_20150105_02716,
Oropetium_20150105_18548, Oropetium_20150105_09606, Oropetium_20150105_04616, Oropetium_20150105_27776, Oropetium_20150105_08842, Oropetium_20150105_17990, Oropetium_20150105_23680, Oropetium_20150105_09943, Oropetium_20150105_13294, Oropetium_20150105_22413, Oropetium_20150105_02044, Oropetium_20150105_01715, Oropetium_20150105_26722, Oropetium_20150105_10188, Oropetium_20150105_21077, Oropetium_20150105_10349, Oropetium_20150105_07185, Oropetium_20150105_20104, Oropetium_20150105_02238, Oropetium_20150105_06332, Oropetium_20150105_10943, Oropetium_20150105_02353, Oropetium_20150105_11692, Oropetium_20150105_25336, Oropetium_20150105_06019,
Oropetium_20150105_23679, Oropetium_20150105_08335, Oropetium_20150105_00794, Oropetium_20150105_15464, Oropetium_20150105_25177, Oropetium_20150105_10551, Oropetium_20150105_28335, Oropetium_20150105_27553, Oropetium_20150105_21168, Oropetium_20150105_26259, Oropetium_20150105_18495, Oropetium_20150105_10317, Oropetium_20150105_27633, Oropetium_20150105_13032, Oropetium_20150105_23740, Oropetium_20150105_04780, Oropetium_20150105_12280, Oropetium_20150105_14907, Oropetium_20150105_24924, Oropetium_20150105_02131, Oropetium_20150105_11961, Oropetium_20150105_22574, Oropetium_20150105_05431, Oropetium_20150105_10648, Oropetium_20150105_02232,
Oropetium_20150105_07625, Oropetium_20150105_22657, Oropetium_20150105_11807, Oropetium_20150105_11871, Oropetium_20150105_15918, Oropetium_20150105_04108, Oropetium_20150105_25337, Oropetium_20150105_25972, Oropetium_20150105_17479, Oropetium_20150105_09011, Oropetium_20150105_16880, Oropetium_20150105_08754, Oropetium_20150105_17671, Oropetium_20150105_10305, Oropetium_20150105_12187, Oropetium_20150105_13573, Oropetium_20150105_15282, Oropetium_20150105_20478, Oropetium_20150105_02952, Oropetium_20150105_18612, Oropetium_20150105_04049, Oropetium_20150105_10649, Oropetium_20150105_21868, Oropetium_20150105_01351, Oropetium_20150105_27632,
Oropetium_20150105_05703, Oropetium_20150105_18561, Oropetium_20150105_08261, Oropetium_20150105_19233, Oropetium_20150105_16905, Oropetium_20150105_06523, Oropetium_20150105_28166, Oropetium_20150105_20071, Oropetium_20150105_05232, Oropetium_20150105_10910, Oropetium_20150105_02700, Oropetium_20150105_12812, Oropetium_20150105_25777, Oropetium_20150105_10523, Oropetium_20150105_01927, Oropetium_20150105_23951, Oropetium_20150105_27996, Oropetium_20150105_28089, Oropetium_20150105_09095

Targets with a motif in a conserved element (2218):
Oropetium_20150105_01306, Oropetium_20150105_25608, Oropetium_20150105_16009, Oropetium_20150105_03626, Oropetium_20150105_17837, Oropetium_20150105_25379, Oropetium_20150105_00580, Oropetium_20150105_11349, Oropetium_20150105_10847, Oropetium_20150105_07752, Oropetium_20150105_23569, Oropetium_20150105_14872, Oropetium_20150105_12205, Oropetium_20150105_08170, Oropetium_20150105_01708, Oropetium_20150105_18377, Oropetium_20150105_27942, Oropetium_20150105_11874, Oropetium_20150105_09192, Oropetium_20150105_24157, Oropetium_20150105_02876, Oropetium_20150105_04984, Oropetium_20150105_13957, Oropetium_20150105_05799, Oropetium_20150105_05778,
Oropetium_20150105_17455, Oropetium_20150105_23824, Oropetium_20150105_26651, Oropetium_20150105_20042, Oropetium_20150105_04240, Oropetium_20150105_01202, Oropetium_20150105_22981, Oropetium_20150105_16017, Oropetium_20150105_03270, Oropetium_20150105_11312, Oropetium_20150105_02937, Oropetium_20150105_20824, Oropetium_20150105_07964, Oropetium_20150105_07593, Oropetium_20150105_10219, Oropetium_20150105_15911, Oropetium_20150105_05929, Oropetium_20150105_24290, Oropetium_20150105_10308, Oropetium_20150105_14490, Oropetium_20150105_18357, Oropetium_20150105_00003, Oropetium_20150105_07541, Oropetium_20150105_26872, Oropetium_20150105_07898,
Oropetium_20150105_12760, Oropetium_20150105_05499, Oropetium_20150105_03414, Oropetium_20150105_17142, Oropetium_20150105_07943, Oropetium_20150105_25896, Oropetium_20150105_04628, Oropetium_20150105_18894, Oropetium_20150105_26410, Oropetium_20150105_06859, Oropetium_20150105_07083, Oropetium_20150105_19117, Oropetium_20150105_04569, Oropetium_20150105_07932, Oropetium_20150105_09087, Oropetium_20150105_24072, Oropetium_20150105_04219, Oropetium_20150105_21165, Oropetium_20150105_22533, Oropetium_20150105_06355, Oropetium_20150105_23131, Oropetium_20150105_18178, Oropetium_20150105_12910, Oropetium_20150105_08464, Oropetium_20150105_23667,
Oropetium_20150105_10239, Oropetium_20150105_04731, Oropetium_20150105_24186, Oropetium_20150105_12357, Oropetium_20150105_01871, Oropetium_20150105_05408, Oropetium_20150105_28253, Oropetium_20150105_16800, Oropetium_20150105_19508, Oropetium_20150105_18772, Oropetium_20150105_05488, Oropetium_20150105_23910, Oropetium_20150105_04939, Oropetium_20150105_13650, Oropetium_20150105_23724, Oropetium_20150105_25453, Oropetium_20150105_27241, Oropetium_20150105_05697, Oropetium_20150105_09280, Oropetium_20150105_01238, Oropetium_20150105_24249, Oropetium_20150105_00272, Oropetium_20150105_06657, Oropetium_20150105_08792, Oropetium_20150105_07566,
Oropetium_20150105_25591, Oropetium_20150105_22636, Oropetium_20150105_22959, Oropetium_20150105_05187, Oropetium_20150105_00798, Oropetium_20150105_12358, Oropetium_20150105_14139, Oropetium_20150105_07655, Oropetium_20150105_08004, Oropetium_20150105_16239, Oropetium_20150105_23353, Oropetium_20150105_05359, Oropetium_20150105_22476, Oropetium_20150105_14313, Oropetium_20150105_17720, Oropetium_20150105_03429, Oropetium_20150105_04060, Oropetium_20150105_09477, Oropetium_20150105_07006, Oropetium_20150105_08374, Oropetium_20150105_24114, Oropetium_20150105_13897, Oropetium_20150105_18633, Oropetium_20150105_01111, Oropetium_20150105_04220,
Oropetium_20150105_24897, Oropetium_20150105_11297, Oropetium_20150105_20405, Oropetium_20150105_05692, Oropetium_20150105_00989, Oropetium_20150105_19413, Oropetium_20150105_14280, Oropetium_20150105_02190, Oropetium_20150105_18381, Oropetium_20150105_09295, Oropetium_20150105_25727, Oropetium_20150105_25349, Oropetium_20150105_18330, Oropetium_20150105_12959, Oropetium_20150105_23296, Oropetium_20150105_22565, Oropetium_20150105_13715, Oropetium_20150105_21732, Oropetium_20150105_19501, Oropetium_20150105_15941, Oropetium_20150105_00126, Oropetium_20150105_03060, Oropetium_20150105_23935, Oropetium_20150105_04300, Oropetium_20150105_18185,
Oropetium_20150105_20557, Oropetium_20150105_07862, Oropetium_20150105_04496, Oropetium_20150105_17663, Oropetium_20150105_07040, Oropetium_20150105_17191, Oropetium_20150105_23180, Oropetium_20150105_21124, Oropetium_20150105_15987, Oropetium_20150105_09923, Oropetium_20150105_04452, Oropetium_20150105_08699, Oropetium_20150105_02688, Oropetium_20150105_17361, Oropetium_20150105_21359, Oropetium_20150105_23876, Oropetium_20150105_03771, Oropetium_20150105_23848, Oropetium_20150105_04713, Oropetium_20150105_20065, Oropetium_20150105_23463, Oropetium_20150105_05743, Oropetium_20150105_15884, Oropetium_20150105_01813, Oropetium_20150105_18339,
Oropetium_20150105_04946, Oropetium_20150105_15867, Oropetium_20150105_09747, Oropetium_20150105_16788, Oropetium_20150105_23991, Oropetium_20150105_04200, Oropetium_20150105_00057, Oropetium_20150105_17233, Oropetium_20150105_17531, Oropetium_20150105_00169, Oropetium_20150105_02856, Oropetium_20150105_23241, Oropetium_20150105_16038, Oropetium_20150105_12783, Oropetium_20150105_18197, Oropetium_20150105_04436, Oropetium_20150105_27457, Oropetium_20150105_02557, Oropetium_20150105_04153, Oropetium_20150105_17807, Oropetium_20150105_10225, Oropetium_20150105_17338, Oropetium_20150105_08688, Oropetium_20150105_22609, Oropetium_20150105_11775,
Oropetium_20150105_09259, Oropetium_20150105_28396, Oropetium_20150105_06162, Oropetium_20150105_16703, Oropetium_20150105_06707, Oropetium_20150105_18602, Oropetium_20150105_18681, Oropetium_20150105_08805, Oropetium_20150105_22534, Oropetium_20150105_11698, Oropetium_20150105_24163, Oropetium_20150105_00246, Oropetium_20150105_16751, Oropetium_20150105_25904, Oropetium_20150105_01483, Oropetium_20150105_06632, Oropetium_20150105_20179, Oropetium_20150105_18192, Oropetium_20150105_26427, Oropetium_20150105_02722, Oropetium_20150105_14321, Oropetium_20150105_02802, Oropetium_20150105_09065, Oropetium_20150105_17396, Oropetium_20150105_07321

Regulon: Oropetium_20150105_06160 targets
